Carbohydrate-active enzymes of one genome, by CAZy family (locus or protein name [GenBank protein]).
Glycoside Hydrolases (GH) in 18 proteins; GlycosylTransferases (GT) in 24 proteins

GH3 (3): WKH79_08585 (fragment) [WYM71606.1]; WKH79_12775 [WYM72380.1]; WKH79_07470 (NagZ) [WYM71408.1]
GH15 (1): WKH79_06060 [WYM73744.1]
GH23 (6): WKH79_00415 [WYM72704.1]; WKH79_00165 [WYM72659.1]; WKH79_05350 [WYM73605.1]; WKH79_12610 [WYM72353.1]; WKH79_04560 [WYM73457.1]; WKH79_09470 [WYM74034.1]
GH24 (2): WKH79_05465 [WYM73628.1]; WKH79_07400 [WYM71396.1]
GH25 (1): WKH79_08915 [WYM71666.1]
GH68 (1): WKH79_02330 [WYM73051.1]
GH102 (1): WKH79_09120 [WYM71706.1]
GH103 (1): WKH79_03855 [WYM73328.1]
GH140 (1): WKH79_05905 [WYM73713.1]
GH171 (1): WKH79_03625 [WYM73285.1]
GT2 (5): WKH79_07170 [WYM73953.1]; WKH79_08665 [WYM71620.1]; WKH79_05850 [WYM73702.1]; WKH79_07180 [WYM73955.1]; WKH79_02760 [WYM73128.1]
GT4 (9): WKH79_08660 [WYM71619.1]; WKH79_10670 (fragment) [WYM74043.1]; WKH79_01735 (fragment) [WYM72946.1]; WKH79_06185 [WYM73768.1]; WKH79_07050 [WYM73930.1]; WKH79_07175 [WYM73954.1]; WKH79_01740 (fragment) [WYM72947.1]; WKH79_08675 [WYM71622.1]; WKH79_04445 [WYM73436.1]
GT20 (1): WKH79_06055 [WYM73743.1]
GT35 (1): WKH79_06305 [WYM73791.1]
GT39 (1): WKH79_05845 [WYM73701.1]
GT51 (3): WKH79_06395 [WYM73809.1]; WKH79_13230 [WYM72464.1]; WKH79_07830 (MtgA) [WYM71470.1]
GT119 (2): WKH79_07265 [WYM74014.1]; WKH79_03465 (fragment) [WYM73255.1]
GTnc (2): WKH79_07160 [WYM73951.1]; WKH79_07760 [WYM71460.1]

This is Qipengyuania sp. GPGPB31.